Cellular respiration > oxidative phosphorylation > NADH dehydrogenase complex > module Q (electron output) > component NQO6/PSST
Gossypium hirsutum, MapMan bin assignment (PLAZA 5.0)

Identifier: 2.4.1.2.3
Parent bin: Cellular respiration > oxidative phosphorylation > NADH dehydrogenase complex > module Q (electron output)

Genes assigned to this bin (4):
- Gohir.A06G088400
- Gohir.A07G022136
- Gohir.D06G088300
- Gohir.D07G022800
